A KEGG organism pathway
Organism: Achromobacter xylosoxidans A8 (Prokaryotes > Bacteria > Betaproteobacteria > Achromobacter)
Projected from a reference pathway through KEGG orthologs, so not all of it need apply to this organism.

Reactions
2-Bromomaleylacetate => 2-Maleylacetate. 2-Bromomaleylacetate + NADH + H+ <=> 2-Maleylacetate + NAD+ + Bromide (R07781, EC 1.3.1.32). Catalysed by maleylacetate reductase: tftE1 (AXYL_04103), tftE2 (AXYL_06557).
3-Fluorocatechol => 2-Fluoro-cis,cis-muconate. 3-Fluorocatechol + Oxygen <=> 2-Fluoro-cis,cis-muconate (R08114, EC 1.13.11.1). Catalysed by catechol 1,2-dioxygenase: AXYL_01798, AXYL_03110.
2-Fluoro-cis,cis-muconate <=> 5-Fluoromuconolactone (R08119, EC 5.5.1.7). Catalysed by chloromuconate cycloisomerase: clcB (AXYL_06560).
5-Fluoromuconolactone => 2-Maleylacetate. 5-Fluoromuconolactone + H2O <=> 2-Maleylacetate + Hydrofluoric acid (R08120, EC 3.1.1.45). Catalysed by carboxymethylenebutenolidase: dlhH2 (AXYL_01807), dlhH3 (AXYL_01824), dlhH4 (AXYL_05179), dlhH5 (AXYL_06558).
4-Fluorocatechol => 3-Fluoro-cis,cis-muconate. 4-Fluorocatechol + Oxygen <=> 3-Fluoro-cis,cis-muconate (R08115, EC 1.13.11.1). Catalysed by catechol 1,2-dioxygenase: AXYL_01798, AXYL_03110.
3-Fluoro-cis,cis-muconate <=> 4-Fluoromuconolactone (R08116, EC 5.5.1.1). Catalysed by muconate cycloisomerase: catB (AXYL_01797).
4-Fluoromuconolactone => 2-Maleylacetate. 4-Fluoromuconolactone + H2O <=> 2-Maleylacetate + Hydrofluoric acid (R08121, EC 3.1.1.45). Catalysed by carboxymethylenebutenolidase: dlhH2, dlhH3, dlhH4, dlhH5.
3-Fluorocyclohexadiene-cis,cis-1,2-diol-1-carboxylate => 3-Fluorocatechol. 3-Fluorocyclohexadiene-cis,cis-1,2-diol-1-carboxylate + NAD+ <=> 3-Fluorocatechol + NADH + CO2 + H+ (R08111, EC 1.3.1.25). Catalysed by dihydroxycyclohexadiene carboxylate dehydrogenase: AXYL_01800.
5-Fluorocyclohexadiene-cis,cis-1,2-diol-1-carboxylate => 4-Fluorocatechol. 5-Fluorocyclohexadiene-cis,cis-1,2-diol-1-carboxylate + NAD+ <=> 4-Fluorocatechol + NADH + CO2 + H+ (R08112, EC 1.3.1.25). Catalysed by dihydroxycyclohexadiene carboxylate dehydrogenase: AXYL_01800.
4-Fluorocyclohexadiene-cis,cis-1,2-diol-1-carboxylate => 4-Fluorocatechol. 4-Fluorocyclohexadiene-cis,cis-1,2-diol-1-carboxylate + NAD+ <=> 4-Fluorocatechol + NADH + CO2 + H+ (R08113, EC 1.3.1.25). Catalysed by dihydroxycyclohexadiene carboxylate dehydrogenase: AXYL_01800.

Compounds on the reference map, across all species
Catechol; 2-Maleylacetate; 2-Chlorobenzoate; 2-Fluorobenzoate; 3-Fluorobenzoate; 4-Chlorobenzoate; 4-Fluorobenzoate; 4-Fluorobenzoyl-CoA; 4-Hydroxybenzoyl-CoA; 3,5-Dibromo-4-hydroxybenzoate; Bromoxynil; 4-Chlorobenzoyl-CoA; 2,4-Dichlorobenzoate; 2,4-Dichlorobenzoyl-CoA; Fluorobenzene; 3,5-Dibromo-4-hydroxybenzamide; 2,6-Dibromophenol; 2,6-Dibromohydroquinone; 2-Bromomaleylacetate; 3-Fluorocatechol; 4-Fluorocatechol; 3-Fluoro-cis,cis-muconate; 2-Fluoro-cis,cis-muconate; 4-Fluoromuconolactone; 5-Fluoromuconolactone; 3-Fluorocyclohexadiene-cis,cis-1,2-diol-1-carboxylate; 5-Fluorocyclohexadiene-cis,cis-1,2-diol-1-carboxylate; 4-Fluorocyclohexadiene-cis,cis-1,2-diol-1-carboxylate; 6-Fluorocyclohexadiene-cis,cis-1,2-diol-1-carboxylate; 2-Fluorocyclohexadiene-cis,cis-1,2-diol-1-carboxylate; 4-Fluorocyclohexadiene-cis,cis-1,2-diol; 1-Fluorocyclohexadiene-cis,cis-1,2-diol

The pathway described above: Fluorobenzoate degradation - Achromobacter xylosoxidans A8
KEGG pathway axy00364
Class: Metabolism > Xenobiotics biodegradation and metabolism

Related pathways
Benzoate degradation; Dioxin degradation
